# Fatty acid degradation - Pseudoalteromonas rubra
KEGG pathway prr00071
Organism: Pseudoalteromonas rubra (Prokaryotes > Bacteria > other Gammaproteobacteria > Pseudoalteromonas)
The steps and any description are KEGG's general ones. This genome's genes are matched to them by orthology.
Class: Metabolism > Lipid metabolism

beta-Oxidation (module M00087, complete in this genome):
(1) Palmitoyl-CoA => trans-Hexadec-2-enoyl-CoA. Palmitoyl-CoA + FAD <=> trans-Hexadec-2-enoyl-CoA + FADH2 (R01279, EC 1.3.99.-). Catalysed by acyl-CoA dehydrogenase: AT705_01045, fadE (AT705_07150), AT705_21620.
(2) trans-Hexadec-2-enoyl-CoA <=> (S)-3-Hydroxyhexadecanoyl-CoA. (S)-3-Hydroxyhexadecanoyl-CoA <=> trans-Hexadec-2-enoyl-CoA + H2O (R04738, EC 4.2.1.17). Catalysed by 3-hydroxyacyl-CoA dehydrogenase / enoyl-CoA hydratase / 3-hydroxybutyryl-CoA epimerase: fadJ (AT705_05345); 3-hydroxyacyl-CoA dehydrogenase / enoyl-CoA hydratase / 3-hydroxybutyryl-CoA epimerase / enoyl-CoA isomerase: fadB (AT705_12210).
(3) (S)-3-Hydroxyhexadecanoyl-CoA <=> 3-Oxopalmitoyl-CoA. (S)-3-Hydroxyhexadecanoyl-CoA + NAD+ <=> 3-Oxopalmitoyl-CoA + NADH + H+ (R04737, EC 1.1.1.35). Catalysed by 3-hydroxyacyl-CoA dehydrogenase / enoyl-CoA hydratase / 3-hydroxybutyryl-CoA epimerase: fadJ; 3-hydroxyacyl-CoA dehydrogenase / enoyl-CoA hydratase / 3-hydroxybutyryl-CoA epimerase / enoyl-CoA isomerase: fadB.
(4) 3-Oxopalmitoyl-CoA <=> Tetradecanoyl-CoA + Acetyl-CoA. Tetradecanoyl-CoA + Acetyl-CoA <=> CoA + 3-Oxopalmitoyl-CoA (R03991, EC 2.3.1.16). Catalysed by acetyl-CoA acyltransferase: AT705_05350, fadA (AT705_12205).
(5) Tetradecanoyl-CoA => trans-Tetradec-2-enoyl-CoA. Tetradecanoyl-CoA + FAD <=> trans-Tetradec-2-enoyl-CoA + FADH2 (R03990, EC 1.3.99.-). Catalysed by acyl-CoA dehydrogenase: AT705_01045, fadE, AT705_21620.
(6) trans-Tetradec-2-enoyl-CoA <=> (S)-3-Hydroxytetradecanoyl-CoA. (S)-3-Hydroxytetradecanoyl-CoA <=> trans-Tetradec-2-enoyl-CoA + H2O (R04740, EC 4.2.1.17). Catalysed by 3-hydroxyacyl-CoA dehydrogenase / enoyl-CoA hydratase / 3-hydroxybutyryl-CoA epimerase: fadJ; 3-hydroxyacyl-CoA dehydrogenase / enoyl-CoA hydratase / 3-hydroxybutyryl-CoA epimerase / enoyl-CoA isomerase: fadB.
(7) (S)-3-Hydroxytetradecanoyl-CoA <=> 3-Oxotetradecanoyl-CoA. (S)-3-Hydroxytetradecanoyl-CoA + NAD+ <=> 3-Oxotetradecanoyl-CoA + NADH (R04739, EC 1.1.1.35). Catalysed by 3-hydroxyacyl-CoA dehydrogenase / enoyl-CoA hydratase / 3-hydroxybutyryl-CoA epimerase: fadJ; 3-hydroxyacyl-CoA dehydrogenase / enoyl-CoA hydratase / 3-hydroxybutyryl-CoA epimerase / enoyl-CoA isomerase: fadB.
(8) 3-Oxotetradecanoyl-CoA <=> Lauroyl-CoA + Acetyl-CoA. Lauroyl-CoA + Acetyl-CoA <=> CoA + 3-Oxotetradecanoyl-CoA (R03858, EC 2.3.1.16). Catalysed by acetyl-CoA acyltransferase: AT705_05350, fadA.
(9) Lauroyl-CoA => 2-trans-Dodecenoyl-CoA. Lauroyl-CoA + FAD <=> 2-trans-Dodecenoyl-CoA + FADH2 (R03857, EC 1.3.99.-). Catalysed by acyl-CoA dehydrogenase: AT705_01045, fadE, AT705_21620.
(10) 2-trans-Dodecenoyl-CoA <=> (S)-3-Hydroxydodecanoyl-CoA. (S)-3-Hydroxydodecanoyl-CoA <=> 2-trans-Dodecenoyl-CoA + H2O (R04170, EC 4.2.1.17). Catalysed by 3-hydroxyacyl-CoA dehydrogenase / enoyl-CoA hydratase / 3-hydroxybutyryl-CoA epimerase: fadJ; 3-hydroxyacyl-CoA dehydrogenase / enoyl-CoA hydratase / 3-hydroxybutyryl-CoA epimerase / enoyl-CoA isomerase: fadB.
(11) (S)-3-Hydroxydodecanoyl-CoA <=> 3-Oxododecanoyl-CoA. (S)-3-Hydroxydodecanoyl-CoA + NAD+ <=> 3-Oxododecanoyl-CoA + NADH + H+ (R04741, EC 1.1.1.35). Catalysed by 3-hydroxyacyl-CoA dehydrogenase / enoyl-CoA hydratase / 3-hydroxybutyryl-CoA epimerase: fadJ; 3-hydroxyacyl-CoA dehydrogenase / enoyl-CoA hydratase / 3-hydroxybutyryl-CoA epimerase / enoyl-CoA isomerase: fadB.
(12) 3-Oxododecanoyl-CoA <=> Decanoyl-CoA + Acetyl-CoA. Decanoyl-CoA + Acetyl-CoA <=> CoA + 3-Oxododecanoyl-CoA (R04742, EC 2.3.1.16). Catalysed by acetyl-CoA acyltransferase: AT705_05350, fadA.
(13) Decanoyl-CoA => trans-Dec-2-enoyl-CoA. Decanoyl-CoA + FAD <=> trans-Dec-2-enoyl-CoA + FADH2 (R04754, EC 1.3.99.-). Catalysed by acyl-CoA dehydrogenase: AT705_01045, fadE, AT705_21620.
(14) trans-Dec-2-enoyl-CoA <=> (S)-Hydroxydecanoyl-CoA. (S)-Hydroxydecanoyl-CoA <=> trans-Dec-2-enoyl-CoA + H2O (R04744, EC 4.2.1.17). Catalysed by 3-hydroxyacyl-CoA dehydrogenase / enoyl-CoA hydratase / 3-hydroxybutyryl-CoA epimerase: fadJ; 3-hydroxyacyl-CoA dehydrogenase / enoyl-CoA hydratase / 3-hydroxybutyryl-CoA epimerase / enoyl-CoA isomerase: fadB.
(15) (S)-Hydroxydecanoyl-CoA <=> 3-Oxodecanoyl-CoA. Reaction R04743. No gene is listed for this step.
(16) 3-Oxodecanoyl-CoA <=> Octanoyl-CoA + Acetyl-CoA. Octanoyl-CoA + Acetyl-CoA <=> CoA + 3-Oxodecanoyl-CoA (R03778, EC 2.3.1.16). Catalysed by acetyl-CoA acyltransferase: AT705_05350, fadA.
(17) Octanoyl-CoA => trans-Oct-2-enoyl-CoA. Octanoyl-CoA + FAD <=> trans-Oct-2-enoyl-CoA + FADH2 (R03777, EC 1.3.99.-). Catalysed by acyl-CoA dehydrogenase: AT705_01045, fadE, AT705_21620.
(18) trans-Oct-2-enoyl-CoA <=> (S)-3-Hydroxyoctanoyl-CoA. (S)-3-Hydroxyoctanoyl-CoA <=> trans-Oct-2-enoyl-CoA + H2O (R04746, EC 4.2.1.17). Catalysed by 3-hydroxyacyl-CoA dehydrogenase / enoyl-CoA hydratase / 3-hydroxybutyryl-CoA epimerase: fadJ; 3-hydroxyacyl-CoA dehydrogenase / enoyl-CoA hydratase / 3-hydroxybutyryl-CoA epimerase / enoyl-CoA isomerase: fadB.
(19) (S)-3-Hydroxyoctanoyl-CoA <=> 3-Oxooctanoyl-CoA. (S)-3-Hydroxyoctanoyl-CoA + NAD+ <=> 3-Oxooctanoyl-CoA + NADH + H+ (R04745, EC 1.1.1.35). Catalysed by 3-hydroxyacyl-CoA dehydrogenase / enoyl-CoA hydratase / 3-hydroxybutyryl-CoA epimerase: fadJ; 3-hydroxyacyl-CoA dehydrogenase / enoyl-CoA hydratase / 3-hydroxybutyryl-CoA epimerase / enoyl-CoA isomerase: fadB.
(20) 3-Oxooctanoyl-CoA <=> Hexanoyl-CoA + Acetyl-CoA. Hexanoyl-CoA + Acetyl-CoA <=> CoA + 3-Oxooctanoyl-CoA (R04747, EC 2.3.1.16). Catalysed by acetyl-CoA acyltransferase: AT705_05350, fadA.
(21) Hexanoyl-CoA => trans-Hex-2-enoyl-CoA. Hexanoyl-CoA + FAD <=> trans-Hex-2-enoyl-CoA + FADH2 (R04751, EC 1.3.99.-). Catalysed by acyl-CoA dehydrogenase: AT705_01045, fadE, AT705_21620.
(22) trans-Hex-2-enoyl-CoA <=> (S)-Hydroxyhexanoyl-CoA. (S)-Hydroxyhexanoyl-CoA <=> trans-Hex-2-enoyl-CoA + H2O (R04749, EC 4.2.1.17). Catalysed by 3-hydroxyacyl-CoA dehydrogenase / enoyl-CoA hydratase / 3-hydroxybutyryl-CoA epimerase: fadJ; 3-hydroxyacyl-CoA dehydrogenase / enoyl-CoA hydratase / 3-hydroxybutyryl-CoA epimerase / enoyl-CoA isomerase: fadB.
(23) (S)-Hydroxyhexanoyl-CoA <=> 3-Oxohexanoyl-CoA. (S)-Hydroxyhexanoyl-CoA + NAD+ <=> 3-Oxohexanoyl-CoA + NADH + H+ (R04748, EC 1.1.1.35). Catalysed by 3-hydroxyacyl-CoA dehydrogenase / enoyl-CoA hydratase / 3-hydroxybutyryl-CoA epimerase: fadJ; 3-hydroxyacyl-CoA dehydrogenase / enoyl-CoA hydratase / 3-hydroxybutyryl-CoA epimerase / enoyl-CoA isomerase: fadB.
(24) 3-Oxohexanoyl-CoA <=> Butanoyl-CoA + Acetyl-CoA. Acetyl-CoA + Butanoyl-CoA <=> CoA + 3-Oxohexanoyl-CoA (R01177, EC 2.3.1.16, 2.3.1.9). Catalysed by acetyl-CoA C-acetyltransferase: AT705_04285; acetyl-CoA acyltransferase: AT705_05350, fadA.
(25) Butanoyl-CoA => Crotonoyl-CoA. Butanoyl-CoA + FAD <=> FADH2 + Crotonoyl-CoA (R01175, EC 1.3.99.-). Catalysed by acyl-CoA dehydrogenase: AT705_01045, fadE, AT705_21620.
(26) Crotonoyl-CoA <=> (S)-3-Hydroxybutanoyl-CoA. (S)-3-Hydroxybutanoyl-CoA <=> Crotonoyl-CoA + H2O (R03026, EC 4.2.1.17). Catalysed by 3-hydroxyacyl-CoA dehydrogenase / enoyl-CoA hydratase / 3-hydroxybutyryl-CoA epimerase: fadJ; 3-hydroxyacyl-CoA dehydrogenase / enoyl-CoA hydratase / 3-hydroxybutyryl-CoA epimerase / enoyl-CoA isomerase: fadB.
(27) (S)-3-Hydroxybutanoyl-CoA <=> Acetoacetyl-CoA. (S)-3-Hydroxybutanoyl-CoA + NAD+ <=> Acetoacetyl-CoA + NADH + H+ (R01975, EC 1.1.1.35). Catalysed by 3-hydroxyacyl-CoA dehydrogenase / enoyl-CoA hydratase / 3-hydroxybutyryl-CoA epimerase: fadJ; 3-hydroxyacyl-CoA dehydrogenase / enoyl-CoA hydratase / 3-hydroxybutyryl-CoA epimerase / enoyl-CoA isomerase: fadB.
(28) Acetoacetyl-CoA <=> Acetyl-CoA. 2 Acetyl-CoA <=> CoA + Acetoacetyl-CoA (R00238, EC 2.3.1.16, 2.3.1.9). Catalysed by acetyl-CoA C-acetyltransferase: AT705_04285; acetyl-CoA acyltransferase: AT705_05350, fadA.

Further reactions:
  Hexadecanoic acid <=> Palmitoyl-CoA. ATP + Hexadecanoic acid + CoA <=> AMP + Palmitoyl-CoA + Diphosphate (R01280, EC 6.2.1.3). Catalysed by long-chain-fatty-acid---CoA ligase: AT705_18695, AT705_21970.
  (S)-3-Hydroxybutanoyl-CoA <=> (R)-3-Hydroxybutanoyl-CoA (R03276, EC 5.1.2.3). Catalysed by 3-hydroxyacyl-CoA dehydrogenase / enoyl-CoA hydratase / 3-hydroxybutyryl-CoA epimerase: fadJ; 3-hydroxyacyl-CoA dehydrogenase / enoyl-CoA hydratase / 3-hydroxybutyryl-CoA epimerase / enoyl-CoA isomerase: fadB.
  cis,cis-3,6-Dodecadienoyl-CoA <=> trans,cis-Lauro-2,6-dienoyl-CoA (R04756, EC 5.3.3.8). Catalysed by 3-hydroxyacyl-CoA dehydrogenase / enoyl-CoA hydratase / 3-hydroxybutyryl-CoA epimerase / enoyl-CoA isomerase: fadB.
  Primary alcohol <=> Aldehyde. Primary alcohol + NAD+ <=> Aldehyde + NADH + H+ (R00623, EC 1.1.1.1). Catalysed by S-(hydroxymethyl)glutathione dehydrogenase / alcohol dehydrogenase: AT705_01200, AT705_18625; alcohol dehydrogenase, propanol-preferring: AT705_21005.

Modules complete in this genome:
  beta-Oxidation, acyl-CoA synthesis (M00086)
  beta-Oxidation (M00087)
